Organism: Mus musculus (translated from human by orthology)

Regulation collected from pathway and interaction resources:
- E2f1 (Transcription factor E2F1) regulates transcription of [this gene product] [PAZAR, ReMap, DoRothEA confidence B; PMID 21310950]
- Smarca4 (SWI/SNF-related matrix-associated actin-dependent regulator of chromatin subfamily A member 4) regulates transcription of [this gene product] [PAZAR; PMID 19505939]

Target: Samd11
Identifier: J3QN61